L-proline biosynthesis in Candidatus Campylobacter infans

Class: Amino-acid biosynthesis. Proteins placed by automatic annotation (unreviewed entries).

Sub-pathway: L-glutamate 5-semialdehyde from L-glutamate
Step 1 of 2: glutamate 5-kinase (EC 2.7.2.11). Genes: proB (CINF_0259, A0A7H9CHS8)
  L-glutamate + ATP = L-glutamyl 5-phosphate + ADP [RHEA:14877]
Step 2 of 2: glutamate-5-semialdehyde dehydrogenase (EC 1.2.1.41). Genes: proA (CINF_0685, A0A7H9CGJ0)
  L-glutamate 5-semialdehyde + phosphate + NADP(+) = L-glutamyl 5-phosphate + NADPH + H(+) [RHEA:19541]

Sub-pathway: L-proline from L-glutamate 5-semialdehyde
Step 1 of 1: pyrroline-5-carboxylate reductase (EC 1.5.1.2). Genes: proC (CINF_0037, A0A7H9CF68)
  L-proline + NADP(+) = (S)-1-pyrroline-5-carboxylate + NADPH + 2 H(+) [RHEA:14109]
  L-proline + NAD(+) = (S)-1-pyrroline-5-carboxylate + NADH + 2 H(+) [RHEA:14105]
